Organism: Sporofaciens musculi. Proteins placed by automatic annotation (unreviewed entries).

Member: galactokinase (EC 2.7.1.6). Genes: galK (GN277_20800, A0A7X3MJY3)
  alpha-D-galactose + ATP = alpha-D-galactose 1-phosphate + ADP + H(+) [RHEA:13553]
Member: UDP-glucose--hexose-1-phosphate uridylyltransferase (EC 2.7.7.12). Genes: galT (GN277_20795, A0A7X3SKJ7)
  alpha-D-galactose 1-phosphate + UDP-alpha-D-glucose = alpha-D-glucose 1-phosphate + UDP-alpha-D-galactose [RHEA:13989]
Member: UDP-glucose 4-epimerase (EC 5.1.3.2). Genes: galE (GN277_10915, A0A7X3MGA7), galE (GN277_22880, A0A7X3MKS2)
  UDP-alpha-D-glucose = UDP-alpha-D-galactose [RHEA:22168]

Pathway: galactose metabolism (carbohydrate metabolism) in Sporofaciens musculi.
